# Coenzyme metabolism > tetrapyrrol biosynthesis > siroheme biosynthesis

Organism: Eucalyptus grandis
Source: MapMan bin assignment (PLAZA 5.0)

Coenzyme metabolism > tetrapyrrol biosynthesis > siroheme biosynthesis > uroporphyrinogen III methyltransferase (1):
LOC104416231

Coenzyme metabolism > tetrapyrrol biosynthesis > siroheme biosynthesis > sirohydrochlorin ferrochelatase (1):
LOC104422628

Identifier: 7.12.3
Parent bin: Coenzyme metabolism > tetrapyrrol biosynthesis
Child terms with annotated genes: Coenzyme metabolism > tetrapyrrol biosynthesis > siroheme biosynthesis > uroporphyrinogen III methyltransferase (1); Coenzyme metabolism > tetrapyrrol biosynthesis > siroheme biosynthesis > sirohydrochlorin ferrochelatase (1)
